Organism: Desulfoluna spongiiphila. Proteins placed by automatic annotation (unreviewed entries).

Sub-pathway: D-glyceraldehyde 3-phosphate and glycerone phosphate from D-glucose
Step 2 of 4: glucose-6-phosphate isomerase (EC 5.3.1.9). Genes: pgi (SAMN05216233_108164, A0A1G5FMN9)
  alpha-D-glucose 6-phosphate = beta-D-fructose 6-phosphate [RHEA:11816]
Step 3 of 4: diphosphate--fructose-6-phosphate 1-phosphotransferase (EC 2.7.1.90). Genes: SAMN05216233_112138 (A0A1G5H4V1)
  beta-D-fructose 6-phosphate + diphosphate = beta-D-fructose 1,6-bisphosphate + phosphate + H(+) [RHEA:13613]
Step 3 of 4: 6-phosphofructokinase (EC 2.7.1.11); diphosphate--fructose-6-phosphate 1-phosphotransferase (EC 2.7.1.90). Genes: pfkA (SAMN05216233_101290, A0A1G5ALT0)
  beta-D-fructose 6-phosphate + ATP = beta-D-fructose 1,6-bisphosphate + ADP + H(+) [RHEA:16109]
  beta-D-fructose 6-phosphate + diphosphate = beta-D-fructose 1,6-bisphosphate + phosphate + H(+) [RHEA:13613]

Sub-pathway: D-glyceraldehyde 3-phosphate from glycerone phosphate
Step 1 of 1: triose-phosphate isomerase (EC 5.3.1.1). Genes: tpiA (SAMN05216233_106124, A0A1G5ENI5), tpiA (SAMN05216233_12839, A0A1G5JDN7)
  D-glyceraldehyde 3-phosphate = dihydroxyacetone phosphate [RHEA:18585]

Sub-pathway: pyruvate from D-glyceraldehyde 3-phosphate
Step 2 of 5: phosphoglycerate kinase (EC 2.7.2.3). Genes: pgk (SAMN05216233_106130, A0A1G5EP28), pgk (SAMN05216233_10728, A0A1G5F1G9)
  (2R)-3-phosphoglycerate + ATP = (2R)-3-phospho-glyceroyl phosphate + ADP [RHEA:14801]
Step 3 of 5: phosphoglycerate mutase (2,3-diphosphoglycerate-dependent) (EC 5.4.2.11); phosphoglycerate mutase (2,3-diphosphoglycerate-independent) (EC 5.4.2.12). Genes: gpmI (SAMN05216233_106123, A0A1G5EQ50), gpmI (SAMN05216233_11853, A0A1G5I8E1)
  (2R)-2-phosphoglycerate = (2R)-3-phosphoglycerate [RHEA:15901]
Step 4 of 5: phosphopyruvate hydratase (EC 4.2.1.11). Genes: eno (SAMN05216233_106127, A0A1G5EPD2), eno (SAMN05216233_11379, A0A1G5HBT9)
  (2R)-2-phosphoglycerate = phosphoenolpyruvate + H2O [RHEA:10164]
Step 5 of 5: pyruvate kinase (EC 2.7.1.40). Genes: SAMN05216233_106128 (A0A1G5EQE1), SAMN05216233_122105 (A0A1G5IXI3)
  pyruvate + ATP = phosphoenolpyruvate + ADP + H(+) [RHEA:18157]

Pathway: glycolysis (carbohydrate degradation) in Desulfoluna spongiiphila.
